UMP biosynthesis via salvage pathway in Capnocytophaga canimorsus Cc5

Class: Pyrimidine metabolism. Proteins placed by automatic annotation (unreviewed entries).

Sub-pathway: UMP from uridine
Step 1 of 1: uridine/cytidine kinase (EC 2.7.1.48). Genes: Ccan_09630 (F9YUV6)
  cytidine + ATP = CMP + ADP + H(+) [RHEA:24674]
  uridine + ATP = UMP + ADP + H(+) [RHEA:16825]
